# RNA biosynthesis > RNA polymerase III-dependent transcription > TATA-box-binding protein (TBP)

Organism: Trifolium pratense
Source: MapMan bin assignment (PLAZA 5.0)

Genes assigned to this bin (2):
- TPR.G19738
- TPR.G4990

Identifier: 15.4.1
Parent bin: RNA biosynthesis > RNA polymerase III-dependent transcription
